Reactions with no subsystem in Loktanella hongkongensis DSM 17492
Subsystem of EMBL GEMs Loktanella hongkongensis DSM 17492, a genome-scale metabolic model of Loktanella hongkongensis DSM 17492. It holds 16 reactions and 10 genes.

- NAD+ + 1-Propanol <=> H+ + NADH + Propanal in the cytosol. Alcohol dehydrogenase (propanol) (EC 1.1.1.202), encoded by WP_017928081.1.
- Glutaredoxin (oxidized) + 2 Reduced glutathione => Glutaredoxin (reduced) + Oxidized glutathione in the cytosol. Glutaredoxin reductase (EC 1.8.4.2), encoded by WP_017927756.1.
- 2 Reduced glutathione + S-Sulfo-L-cysteine <=> L-Cysteine + Oxidized glutathione + H+ + Sulfite in the cytosol. SCYSSL, no gene assigned.
- L-Cysteine + H+ + NADPH => L-Alanine + Hydrogen sulfide + NADP+ in the cytosol. Cysteine lyase (nadph), encoded by WP_017929846.1.
- 0.000215957 10-Formyltetrahydrofolate + 0.497466 L-Alanine + 0.000215957 S-Adenosyl-L-methionine + 0.286451 L-Arginine + 0.233442 L-Asparagine + 0.233442 L-Aspartate + 52.4155 ATP + 0.00504062 Calcium + 0.00504062 Chloride + 0.000557809 CoA + 9.68419e-05 Co2+ + 0.129292 CTP + 0.000686609 Cu2+ + 0.0886878 L-Cysteine + 0.0253397 DATP + 0.0261638 DCTP + 0.0261638 DGTP + 0.0253397 DTTP + 0.000215957 FAD + 0.00650293 Fe2+ + 0.00756142 Fe3+ + 0.254849 L-Glutamine + 0.254849 L-Glutamate + 0.59329 Glycine + 0.208303 GTP + 47.0666 H2O + 0.0917461 L-Histidine + 0.281354 L-Isoleucine + 0.189029 Potassium + 0.436303 L-Leucine + 0.332324 L-Lysine + 0.148832 L-Methionine + 0.00840103 Magnesium + 0.000215957 5,10-Methylenetetrahydrofolate + 0.000669178 Mn2+ + 9.68419e-05 Menaquinol 8 + 0.00177318 NAD+ + 0.000432883 NADP+ + 0.179414 L-Phenylalanine + 0.214074 L-Proline + 0.000215957 Pyridoxal 5'-phosphate + 0.000215957 Riboflavin + 0.208977 L-Serine + 0.004201 Sulfate + 0.000215957 5,6,7,8-Tetrahydrofolate + 0.000215957 Thiamine diphosphate + 0.245675 L-Threonine + 0.0550478 L-Tryptophan + 0.133541 L-Tyrosine + 0.0968419 Undecaprenyl-diphospho-N-acetylmuramoyl-(N-acetylglucosamine)-L-ala-D-glu-meso-2,6-diaminopimeloyl-D-ala-D-ala + 0.139553 UTP + 0.409798 L-Valine + 0.000330231 Zinc => 52.2462 ADP + 52.2462 H+ + 52.242 Phosphate + 0.749462 Diphosphate in the cytosol. Biomass reaction, no gene assigned.
- Acetoacetyl-CoA + H+ + NADH <=> NAD+ + S 3 Hydroxybutyryl CoA in the cytosol. 3 hydroxyacyl CoA dehydrogenase  acetoacetyl CoA, encoded by WP_017928857.1.
- S 3 Hydroxybutyryl CoA <=> Crotonoyl-CoA + H2O in the cytosol. 3 hydroxyacyl CoA dehydratase  3 hydroxybutanoyl CoA, no gene assigned.
- Acetoacetyl-CoA + Acetyl-CoA + H2O => CoA + H+ + Hydroxymethylglutaryl CoA in the cytosol. Hydroxymethylglutaryl CoA synthase (ir) (EC 2.3.3.10), no gene assigned.
- 5-Formamido-1-(5-phospho-D-ribosyl)imidazole-4-carboxamide => H2O + IMP in the cytosol. IMP cyclohydrolase (EC 3.5.4.10), encoded by WP_017927961.1.
- (S)-2-Acetolactate + H+ + NADPH => (R)-2,3-Dihydroxy-3-methylbutanoate + NADP+ in the cytosol. Acetohydroxy acid isomeroreductase (EC 1.1.1.86), encoded by WP_017927175.1.
- H2O + 2-Oxopent-4-enoate => 4-Hydroxy-2-oxopentanoate in the cytosol. OP4ENH3 (EC 4.2.1.80), no gene assigned.
- 4-Hydroxy-2-oxopentanoate => Acetaldehyde + Pyruvate in the cytosol. HOPNTAL3 (EC 4.1.3.39), no gene assigned.
- 3-Phospho-D-glyceroyl phosphate + ADP <=> 3-Phospho-D-glycerate + ATP in the cytosol. Phosphoglycerate kinase, encoded by WP_017929444.1.
- 3-Phospho-D-glycerate <=> D-Glycerate 2-phosphate in the cytosol. Phosphoglycerate mutase (EC 5.4.2.12), encoded by WP_017927869.1.
- L-Glutamate + N-Succinyl-2-L-amino-6-oxoheptanedioate => 2-Oxoglutarate + N-Succinyl-LL-2,6-diaminoheptanedioate in the cytosol. Succinyldiaminopimelate transaminase (EC 2.6.1.17), encoded by WP_017928208.1.
- D-Fructose => D-Glucose in the cytosol. Xylose isomerase (EC 5.3.1.5), encoded by WP_017929875.1.

Genes: WP_017928081.1, WP_017929846.1, WP_017927756.1, WP_017928857.1, WP_017927961.1, WP_017927175.1, WP_017929444.1, WP_017927869.1, WP_017928208.1, WP_017929875.1